Photosynthesis > photophosphorylation > ATP synthase complex > assembly
Allium sativum, MapMan bin assignment (PLAZA 5.0)

Identifier: 1.1.9.3
Parent bin: Photosynthesis > photophosphorylation > ATP synthase complex
Child terms with annotated genes: Photosynthesis > photophosphorylation > ATP synthase complex > assembly > assembly factor (CGL160) (1); Photosynthesis > photophosphorylation > ATP synthase complex > assembly > assembly factor (BFA1) (3); Photosynthesis > photophosphorylation > ATP synthase complex > assembly > assembly factor (BFA3) (1)

Photosynthesis > photophosphorylation > ATP synthase complex > assembly > assembly factor (CGL160) (1):
- Asa4G05804

Photosynthesis > photophosphorylation > ATP synthase complex > assembly > assembly factor (BFA1) (3):
Asa2G03978, Asa2G03979, Asa4G04904

Photosynthesis > photophosphorylation > ATP synthase complex > assembly > assembly factor (BFA3) (1):
- Asa6G02913
